Lysine metabolism in Geminicoccus roseus DSM 18922
Subsystem of EMBL GEMs Geminicoccus roseus DSM 18922, a genome-scale metabolic model of Geminicoccus roseus DSM 18922. It holds 16 reactions and 11 genes.
The model file names no subsystems; reactions are grouped by the subsystem or pathway that their identifiers have in BiGG, VMH, KEGG or MetaCyc, so a group may be only a fragment of its pathway.

- L-Lysine + O2 -> CO2 + H+ + H2O + 5-Aminopentanamide in the cytosol. Lysine oxygenase (EC 1.13.12.2), encoded by WP_027133956.1.
- H2O + 5-Aminopentanamide -> 5-Aminopentanoate + Ammonia in the cytosol. APENTAMAH (EC 3.5.1.30), encoded by WP_027133958.1.
- 2-Oxoglutarate + 5-Aminopentanoate <-> L-Glutamate + 5-Oxopentanoate in the cytosol. 5-aminopentanoate:2-oxoglutarate aminotransferase (EC 2.6.1.48), encoded by WP_027133955.1.
- L-Glutamate + 2 Oxoadipate <-> 2-Oxoglutarate + L 2 Aminoadipate in the cytosol. 2 aminoadipate transaminase (EC 2.6.1.39), no gene assigned.
- H2O + NAD+ + 5-Oxopentanoate -> 2 H+ + NADH + Glutarate in the cytosol. Glutarate-semialdehyde:NAD+ oxidoreductase (EC 1.2.1.20), encoded by WP_027133068.1 or WP_027134169.1 or WP_027135653.1.
- ATP + CoA + Glutarate -> ADP + Phosphate + Glutaryl-CoA in the cytosol. Glutaryl-CoA synthetase (EC 6.2.1.6), encoded by WP_027134502.1.
- FAD + H+ + Glutaryl-CoA -> Crotonoyl-CoA + CO2 + FADH2 in the cytosol. Glutaryl-CoA dehydrogenase (citosol) (EC 1.3.99.7), encoded by WP_027135880.1.
- L-Lysine <-> D-Lysine in the cytosol. Lysine racemase (EC 5.1.1.9), no gene assigned.
- Pyruvate + D-Lysine <-> D-Alanine + 6-Amino-2-oxohexanoate in the cytosol. D Lysinepyruvate aminotransferase, no gene assigned.
- 6-Amino-2-oxohexanoate <-> H2O + Delta1-Piperideine-2-carboxylate in the cytosol. PPD2CSPp spontaneous cyclization reaction, no gene assigned.
- H+ + NADPH + Delta1-Piperideine-2-carboxylate -> NADP+ + L-Pipecolate in the cytosol. L PipecolateNADP 2 oxidoreductase (EC 1.5.1.21), no gene assigned.
- O2 + L-Pipecolate -> H+ + Hydrogen peroxide + 2,3,4,5-Tetrahydropyridine-2-carboxylate in the cytosol. L Pipecolateoxygen 1 6 oxidoreductase (EC 1.5.3.7), encoded by WP_027134017.1.
- H+ + H2O + 2,3,4,5-Tetrahydropyridine-2-carboxylate <-> L 2 Aminoadipate 6 semialdehyde in the cytosol. AAPSAS (EC 1.2.1.31, 1.4.1.18), no gene assigned.
- H2O + NAD+ + L 2 Aminoadipate 6 semialdehyde -> 2 H+ + NADH + L 2 Aminoadipate in the cytosol. L-aminoadipate-semialdehyde dehydrogenase (NADH) (EC 1.2.1.31), no gene assigned.
- H+ + 2 Oxoadipate + Lipoamide -> CO2 + S-Glutaryldihydrolipoamide in the cytosol. 2 Oxoadipatelipoamde 2 oxidoreductase decarboxylating and acceptor succinylating (EC 1.2.4.2), encoded by WP_027134500.1.
- CoA + S-Glutaryldihydrolipoamide -> Dihydrolipoamide + Glutaryl-CoA in the cytosol. Glutaryl CoAdihydrolipoamide S succinyltransferase (EC 2.3.1.61), encoded by WP_027134501.1.

Genes: WP_027133958.1, WP_027133955.1, WP_027134502.1, WP_027134501.1, WP_027135880.1, WP_027134017.1, WP_027133956.1, WP_027134500.1, WP_027133068.1, WP_027134169.1, WP_027135653.1